A KEGG organism pathway
Organism: Streptomyces violaceoruber (Prokaryotes > Bacteria > Actinomycetota > Streptomyces)
Derived from the reference map by orthology, which does not show that the pathway is active here.

[Reactions]
- 4-Methylbenzyl alcohol => p-Tolualdehyde. 4-Methylbenzyl alcohol + NAD+ <=> p-Tolualdehyde + NADH + H+ (R05282, EC 1.1.1.90). Catalysed by aryl-alcohol dehydrogenase: B1H20_02655, B1H20_29755.
- 2-Methylbenzyl alcohol => 2-Methylbenzaldehyde. 2-Methylbenzyl alcohol + NAD+ <=> 2-Methylbenzaldehyde + NADH + H+ (R05348, EC 1.1.1.90). Catalysed by aryl-alcohol dehydrogenase: B1H20_02655, B1H20_29755.
- 3-Methylbenzyl alcohol => 3-Methylbenzaldehyde. 3-Methylbenzyl alcohol + NAD+ <=> 3-Methylbenzaldehyde + NADH + H+ (R05347, EC 1.1.1.90). Catalysed by aryl-alcohol dehydrogenase: B1H20_02655, B1H20_29755.
- 2-Hydroxy-2,4-pentadienoate => 4-Hydroxy-2-oxopentanoate. 2-Hydroxy-2,4-pentadienoate + H2O <=> 4-Hydroxy-2-oxopentanoate (R02601, EC 4.2.1.80). Catalysed by 2-keto-4-pentenoate hydratase: B1H20_29095.
- 4-Hydroxy-2-oxopentanoate => Pyruvate + Acetaldehyde. Acetaldehyde + Pyruvate <=> 4-Hydroxy-2-oxopentanoate (R00750, EC 4.1.3.39). Catalysed by 4-hydroxy 2-oxovalerate aldolase: B1H20_29065.
- Acetaldehyde <=> Acetyl-CoA. Acetaldehyde + CoA + NAD+ <=> Acetyl-CoA + NADH + H+ (R00228, EC 1.2.1.10). Catalysed by acetaldehyde dehydrogenase: B1H20_29070.
- 2-Hydroxy-5-methyl-cis,cis-muconic semialdehyde => 2-Hydroxy-5-methyl-cis,cis-muconate. 2-Hydroxy-5-methyl-cis,cis-muconic semialdehyde + NAD+ + H2O <=> 2-Hydroxy-5-methyl-cis,cis-muconate + NADH + H+ (R05353, EC 1.2.1.85). Catalysed by aminomuconate-semialdehyde/2-hydroxymuconate-6-semialdehyde dehydrogenase: B1H20_29100.
- 2-Oxo-5-methyl-cis-muconate => 2-Hydroxy-cis-hex-2,4-dienoate. 2-Oxo-5-methyl-cis-muconate <=> 2-Hydroxy-cis-hex-2,4-dienoate + CO2 (R05374, EC 4.1.1.77). Catalysed by 2-oxo-3-hexenedioate decarboxylase: B1H20_29090.

The pathway described above: Xylene degradation - Streptomyces violaceoruber
KEGG pathway svu00622
Class: Metabolism > Xenobiotics biodegradation and metabolism
